Gut microbiome atlas model msp_1105: Glutathione metabolism
Organism: unclassified Oscillospiraceae (metagenomic species pangenome msp_1105)
4 reactions.
The model file names no subsystems; reactions are grouped by the subsystem or pathway that their identifiers have in BiGG, VMH, KEGG or MetaCyc, so a group may be only a fragment of its pathway.

1. Isocitrate:NADP+ oxidoreductase (decarboxylating), EC 1.1.1.42
   NADP + Isocitrate -> NADPH + CO2 + 2-Oxoglutarate  (cytosol)

2. glutathione hydralase (periplasmic), EC 2.3.2.2, 3.4.11.4
   H2O + GSH <-> L-Glutamate + Cys-Gly  (cytosol)

3. membrane alanyl aminopeptidase, EC 3.4.11.2, 3.4.11.1, 3.4.11.23, 3.4.13.3
   H2O + Cys-Gly <-> Glycine + L-Cysteine  (cytosol)

4. (5-Glutamyl)-peptide:amino-acid 5-glutamyltransferase, EC 2.3.2.2
   GSH + L-Amino acid <-> Cys-Gly + (5-L-Glutamyl)-L-amino acid  (cytosol)